AGORA2 Streptococcus constellatus subsp pharyngis SK1060: Reactions with no subsystem
Organism: Streptococcus constellatus subsp pharyngis SK1060
5 reactions and 26 genes.

- ADP [cytosol] + 4 proton [extracellular space] + hydrogenphosphate [cytosol] -> ATP [cytosol] + Water [cytosol] + 3 proton [cytosol]. ATP synthase (four protons for one ATP) (EC 3.6.3.14), encoded by (1035184.3.peg.2298 and 1035184.3.peg.2299 and 1035184.3.peg.2300 and 1035184.3.peg.2301 and 1035184.3.peg.2302 and 1035184.3.peg.2303 and 1035184.3.peg.2304 and 1035184.3.peg.2305 and 1035184.3.peg.2306 and 1035184.3.peg.2307) or (1035184.3.peg.453 and 1035184.3.peg.454 and 1035184.3.peg.455 and 1035184.3.peg.456 and 1035184.3.peg.457 and 1035184.3.peg.458 and 1035184.3.peg.459 and 1035184.3.peg.460 and 1035184.3.peg.461).
- 2 proton [cytosol] + 0.5 O2 [cytosol] + Ubiquinol-8 [cytosol] -> Water [cytosol] + 2 proton [extracellular space] + Ubiquinone-8 [cytosol]. cytochrome oxidase bd (ubiquinol-8: 2 protons) (EC 1.10.3.14), encoded by (g.23362.CDS.961 or g.23362.CDS.1264) and (g.23362.CDS.1140 or g.23362.CDS.1846 or g.23362.CDS.1904).
- 2 Fe2+ + proton + Nicotinamide adenine dinucleotide <-> 2 Fe3+ + Nicotinamide adenine dinucleotide - reduced in the cytosol. Fe2 NAD oxidoreductase, encoded by g.23362.CDS.218.
- 0.0079397 10-Formyltetrahydrofolate + 0.0079397 2-Demethylmenaquinone 8 + 0.0079397 5-Methyltetrahydrofolate + 0.0079397 acyl carrier protein + 0.0018061 Peptidoglycan polymer (n subunits) + 0.0079397 Adenosylcobalamin + 0.0018061 Anteisoheptadecanoyllipoteichoic acid (n=24), linked, unsubstituted + 0.0018061 Anteisoheptadecanoyllipoteichoic acid (n=24), linked, N-acetyl-D-glucosamine + 0.0018061 Anteisoheptadecanoyllipoteichoic acid (n=24), linked, D-alanine substituted + 0.0018061 Anteisoheptadecanoyllipoteichoic acid (n=24), linked, glucose substituted + 0.26756 L-alanine + 0.0079397 S-Adenosyl-L-methionine + 0.1934 L-arginine + 0.14833 L-asparagine + 0.14833 L-aspartate + 41.2914 ATP + 0.0079397 calcium(2+) + 0.0079397 Chloride + 0.0085871 cardiolipin (tetraoctadecanoyl, n-C18:0) + 0.0085871 cardiolipin (14-methyl-hexadecanoyl, anteiso-C17) + 0.0085871 cardiolipin (15-methyl-hexadecanoyl, iso-C17) + 0.0079397 Coenzyme A + 0.0079397 Co2+ + 0.026124 CTP + 0.0079397 Cu2+ + 0.056954 L-cysteine + 0.016666 dATP + 0.010211 dCTP + 0.010211 dGTP + DNA replication + 0.016666 dTTP + 0.0079397 Flavin adenine dinucleotide oxidized + 0.0079397 Fe2+ + 0.0079397 Fe3+ + 0.26101 L-glutamine + 0.26101 L-glutamate + 0.40933 Glycine + 0.0018061 glycerol teichoic acid (n=45), linked, unsubstituted + 0.0018061 glycerol teichoic acid (n=45), linked, D-ala substituted + 0.0018061 glycerol teichoic acid (n=45), linked, glucose substituted + 0.0079397 Reduced glutathione + 0.042403 GTP + 41.257 proton + 0.081948 L-histidine + 0.0018061 Isoheptadecanoyllipoteichoic acid (n=24), linked, unsubstituted + 0.0018061 Isoheptadecanoyllipoteichoic acid (n=24), linked, N-acetyl-D-glucosamine + 0.0018061 Isoheptadecanoyllipoteichoic acid (n=24), linked, D-alanine substituted + 0.0018061 Isoheptadecanoyllipoteichoic acid (n=24), linked, glucose substituted + 0.27043 L-isoleucine + 0.0079397 potassium + 0.34746 L-leucine + 0.3237 L-lysine + 0.1135 L-methionine + 0.0079397 magnesium + 0.0079397 Mn2+ + 0.0079397 Menaquinone 8 + 0.0079397 Nicotinamide adenine dinucleotide + 0.0079397 Nicotinamide adenine dinucleotide phosphate + 0.0085871 phosphatidylethanolamine (dioctadecanoyl, n-C18:0) + 0.0085871 Phosphatidylethanolamine (14-methyl-hexadecanoyl, anteiso-C17) + 0.0085871 Phosphatidylethanolamine (15-methyl-hexadecanoyl, iso-C17) + 0.0085871 Phosphatidylglycerol (dioctadecanoyl, n-C18:0) + 0.0085871 Phosphatidylglycerol (14-methyl-hexadecanoyl, anteiso-C17) + 0.0085871 Phosphatidylglycerol (15-methyl-hexadecanoyl, iso-C17) + 0.17619 L-phenylalanine + 0.0079397 Protoheme + 0.16103 L-proline + Protein biosynthesis + 0.0079397 Putrescine + 0.0079397 Pyridoxal 5-phosphate + 0.0079397 Ubiquinone-8 + 0.0079397 Riboflavin + RNA transcription + 0.21675 L-serine + 0.0079397 Siroheme + 0.0079397 sulfate + 0.0079397 Spermidine + 0.0018061 Stearoyllipoteichoic acid (n=24), linked, unsubstituted + 0.0018061 Stearoyllipoteichoic acid (n=24), linked, N-acetyl-D-glucosamine + 0.0018061 Stearoyllipoteichoic acid (n=24), linked, D-alanine substituted + 0.0018061 Stearoyllipoteichoic acid (n=24), linked, glucose substituted + 0.0018061 minor teichoic acid (acetylgalactosamine glucose phosphate, n=30) + 0.0079397 5,6,7,8-Tetrahydrofolate + 0.0079397 Thiamine diphosphate + 0.18684 L-threonine + 0.054496 L-tryptophan + 0.11104 L-tyrosine + 0.0018061 Undecaprenyl diphosphate + 0.028225 UTP + 0.30772 L-valine + 0.0079397 Zinc -> 0.0072242 Peptidoglycan polymer (n-1 subunits) + 41.257 ADP + 0.0079397 apoprotein + Produced biomass + 0.0079397 Cobinamide + 0.0079397 5,6-Dimethylbenzimidazole + 45.354 Water + 41.2491 hydrogenphosphate + 0.1849 Diphosphate in the cytosol. biomass105, no gene assigned.
- proton + Nicotinamide adenine dinucleotide - reduced + Riboflavin -> Nicotinamide adenine dinucleotide + Reduced riboflavin in the cytosol. flavin reductase (NAD) (EC 1.5.1.36, 1.5.1.41), encoded by g.23362.CDS.1918.